Heme O biosynthesis in Nocardia huaxiensis

Class: Porphyrin-containing compound metabolism. Proteins placed by automatic annotation (unreviewed entries).

Sub-pathway: heme O from protoheme
Step 1 of 1: heme o synthase (EC 2.5.1.141). Genes: ctaB (H0264_27135, A0A7D6V8K3)
  heme b + (2E,6E)-farnesyl diphosphate + H2O = Fe(II)-heme o + diphosphate [RHEA:28070]
